Purine and Pyrimidine Biosynthesis in Desulfotomaculum copahuensis LMa1
Subsystem of EMBL GEMs Desulfotomaculum copahuensis LMa1, a genome-scale metabolic model of Desulfotomaculum copahuensis LMa1. It holds 23 reactions and 25 genes.
The model file names no subsystems; reactions are grouped by the subsystem or pathway that their identifiers have in BiGG, VMH, KEGG or MetaCyc, so a group may be only a fragment of its pathway.

- L-Aspartate + GTP + IMP => N6-(1,2-Dicarboxyethyl)-AMP + GDP + 2 H+ + Phosphate in the cytosol. Adenylosuccinate synthase (EC 6.3.4.4), encoded by WP_066669284.1.
- N6-(1,2-Dicarboxyethyl)-AMP <=> AMP + Fumarate in the cytosol. Adenylsuccinate lyase (EC 4.3.2.2), encoded by WP_066669896.1.
- (S)-2-[5-Amino-1-(5-phospho-D-ribosyl)imidazole-4-carboxamido]succinate <=> 5-Amino-1-(5-Phospho-D-ribosyl)imidazole-4-carboxamide + Fumarate in the cytosol. Adenylosuccinate lyase (EC 4.3.2.2), encoded by WP_066669896.1.
- 10-Formyltetrahydrofolate + 5-Amino-1-(5-Phospho-D-ribosyl)imidazole-4-carboxamide <=> 5-Formamido-1-(5-phospho-D-ribosyl)imidazole-4-carboxamide + 5,6,7,8-Tetrahydrofolate in the cytosol. Phosphoribosylaminoimidazolecarboxamide formyltransferase (EC 2.1.2.3), encoded by WP_066669884.1.
- H2O + IMP <=> 5-Formamido-1-(5-phospho-D-ribosyl)imidazole-4-carboxamide in the cytosol. IMP cyclohydrolase (EC 3.5.4.10), encoded by WP_066669884.1.
- 10-Formyltetrahydrofolate + N1-(5-Phospho-D-ribosyl)glycinamide <=> N2-Formyl-N1-(5-phospho-D-ribosyl)glycinamide + H+ + 5,6,7,8-Tetrahydrofolate in the cytosol. Phosphoribosylglycinamide formyltransferase (EC 2.1.2.2), encoded by WP_066669885.1.
- ATP + N2-Formyl-N1-(5-phospho-D-ribosyl)glycinamide + L-Glutamine + H2O => ADP + 2-(Formamido)-N1-(5-phospho-D-ribosyl)acetamidine + L-Glutamate + H+ + Phosphate in the cytosol. Phosphoribosylformylglycinamidine synthase (EC 6.3.5.3), encoded by WP_066665872.1 or (WP_066666852.1 and WP_066666853.1).
- ATP + 2-(Formamido)-N1-(5-phospho-D-ribosyl)acetamidine => ADP + 5-amino-1-(5-phospho-D-ribosyl)imidazole + 2 H+ + Phosphate in the cytosol. Phosphoribosylaminoimidazole synthase (EC 6.3.3.1), encoded by WP_066669888.1.
- 5-amino-1-(5-phospho-D-ribosyl)imidazole + ATP + Bicarbonate => 5-phosphoribosyl-5-carboxyaminoimidazole + ADP + H+ + Phosphate in the cytosol. Phosphoribosylaminoimidazole carboxylase (EC 6.3.4.18), encoded by WP_066666112.1.
- 5-amino-1-(5-phospho-D-ribosyl)imidazole-4-carboxylate <=> 5-phosphoribosyl-5-carboxyaminoimidazole in the cytosol. Phosphoribosylaminoimidazole carboxylase (mutase rxn) (EC 5.4.99.18), encoded by WP_066666112.1.
- L-Aspartate + Carbamoyl phosphate => N-Carbamoyl-L-aspartate + H+ + Phosphate in the cytosol. Aspartate carbamoyltransferase (EC 2.1.3.2), encoded by WP_066666046.1.
- (S)-Dihydroorotate + H2O <=> N-Carbamoyl-L-aspartate + H+ in the cytosol. Dihydroorotase (EC 3.5.2.3), encoded by WP_066666047.1.
- ATP + L-Glutamine + H2O + UTP => ADP + CTP + L-Glutamate + 2 H+ + Phosphate in the cytosol. CTP synthase (glutamine) (EC 6.3.4.2), encoded by WP_066670833.1.
- (S)-Dihydroorotate + Menaquinone 8 => Menaquinol 8 + Orotate in the cytosol. Dihydroorotic acid (menaquinone-8), encoded by WP_066666051.1 and WP_078060290.1.
- Orotidine 5'-phosphate + Diphosphate <=> Orotate + 5-Phospho-alpha-D-ribose 1-diphosphate in the cytosol. Orotate phosphoribosyltransferase (EC 2.4.2.10), encoded by WP_066666094.1.
- L-Glutamine + H2O + 5-Phospho-alpha-D-ribose 1-diphosphate => L-Glutamate + Diphosphate + 5-Phospho-beta-D-ribosylamine in the cytosol. Glutamine phosphoribosyldiphosphate amidotransferase (EC 2.4.2.14), encoded by WP_078060733.1.
- ATP + Glycine + 5-Phospho-beta-D-ribosylamine <=> ADP + N1-(5-Phospho-D-ribosyl)glycinamide + H+ + Phosphate in the cytosol. Phosphoribosylglycinamide synthase (EC 6.3.4.13), encoded by WP_066669883.1.
- H2O + IMP + NAD+ => H+ + NADH + Xanthosine 5'-phosphate in the cytosol. IMP dehydrogenase (EC 1.1.1.205), encoded by WP_066666280.1 or WP_066668235.1 or WP_066668659.1.
- ATP + Ammonium + Xanthosine 5'-phosphate => AMP + GMP + 2 H+ + Diphosphate in the cytosol. GMP synthase (EC 6.3.5.2), encoded by WP_066668842.1 or WP_066669907.1.
- DATP + GMP <=> DADP + GDP in the cytosol. Guanylate kinase  GMPdATP (EC 2.7.4.8), encoded by WP_066668630.1.
- ATP + L-Glutamine + H2O + Xanthosine 5'-phosphate => AMP + L-Glutamate + GMP + 2 H+ + Diphosphate in the cytosol. GMP synthase (EC 6.3.5.2), encoded by WP_066668842.1 or WP_066669907.1.
- H+ + Orotidine 5'-phosphate => CO2 + UMP in the cytosol. Orotidine-5'-phosphate decarboxylase (EC 4.1.1.23), encoded by WP_066666052.1.
- 5-amino-1-(5-phospho-D-ribosyl)imidazole-4-carboxylate + L-Aspartate + ATP => (S)-2-[5-Amino-1-(5-phospho-D-ribosyl)imidazole-4-carboxamido]succinate + ADP + H+ + Phosphate in the cytosol. Phosphoribosylaminoimidazolesuccinocarboxamide synthase (EC 6.3.2.6), encoded by WP_066669892.1.